Organism: Candidatus Nitrosymbiomonas proteolyticus, genome GCA_017347465.1 (Other_Bacteria); 8 of 12 orthologous groups of one pathway present.

- MoaA, GTP 3',8-cyclase MoaA (COG2896; EC 4.1.99.22): NPRO_13660 (BBO23771.1, 297 aa)
- MoaC, Molybdenum cofactor biosynthesis enzyme MoaC (COG0315; EC 4.6.1.17): NPRO_13650 (BBO23770.1, 310 aa)
- MoaE, Molybdopterin synthase catalytic subunit MoaE (COG0314; EC 2.8.1.12): NPRO_13620 (BBO23767.1, 240 aa)
- MoaD, Molybdopterin synthase sulfur carrier subunit MoaD (COG1977; EC 2.8.1.12): NPRO_13630 (BBO23768.1, 85 aa)
- MobA, Molybdopterin-guanine dinucleotide biosynthesis protein A (COG0746; EC 2.7.7.77): NPRO_12940 (BBO23699.1, 177 aa)
- ThiF, Molybdopterin biosynthesis adenylyltransferase (COG0476; EC 2.7.7.80): NPRO_14280 (BBO23833.1, 384 aa)
- MoeA, Molybdopterin Mo-transferase (COG0303; EC 2.10.1.1): NPRO_13640 (BBO23769.1, 398 aa)
- MoaB, Molybdopterin adenylyltransferase MoaB/MogA (COG0521; EC 2.7.7.75): NPRO_13650 (BBO23770.1, 310 aa)
Not found in this genome: ModA (COG0725), ModB (COG4149), ModC (COG4148), MobB (COG1763)

Pathway or system: Molybdopterin biosynthesis.
